Nucleotide metabolism > purines > ribonucleotide (RN) anabolism > formylglycinamidine RN synthase (PUR4)
Marchantia polymorpha, MapMan bin assignment (MapMan store resource 538)

Identifier: 6.1.1.4
Parent bin: Nucleotide metabolism > purines > ribonucleotide (RN) anabolism

Genes assigned to this bin (1):
- mapoly0047s0031
